Phosphatidylinositol phosphate biosynthesis in Micromonospora arida

Class: Phospholipid metabolism. Proteins placed by automatic annotation (unreviewed entries).

Member. Genes: DLJ58_22735 (A0A3N9X1M0)
  a CDP-1,2-diacyl-sn-glycerol + 1D-myo-inositol 3-phosphate = a 1,2-diacyl-sn-glycero-3-phospho-(1D-myo-inositol-3-phosphate) + CMP + H(+) [RHEA:60504]
  1,2-di-(9Z-octadecenoyl)-sn-glycero-3-cytidine-5'-diphosphate + 1D-myo-inositol 3-phosphate = 1,2-di-(9Z-octadecenoyl)-sn-glycero-3-phospho-(1D-myo-inositol-3-phosphate) + CMP + H(+) [RHEA:61216]
